EMBL GEMs Alicyclobacillus hesperidum DSM 12489: Reactions with no subsystem
Organism: Alicyclobacillus hesperidum DSM 12489
16 reactions and 12 genes.

- NAD+ + 1-Propanol ⇌ H+ + NADH + Propanal in the cytosol. Alcohol dehydrogenase (propanol) (EC 1.1.1.202), encoded by WP_006445390.1.
- L-Glutamate + Mercaptopyruvate → 2-Oxoglutarate + L-Cysteine in the cytosol. Cysteine transaminase irreversible (EC 2.6.1.3), no gene assigned.
- 2 Reduced glutathione + S-Sulfo-L-cysteine ⇌ L-Cysteine + Oxidized glutathione + H+ + Sulfite in the cytosol. SCYSSL, no gene assigned.
- L-Cysteine + O-Succinyl-L-homoserine → H+ + Succinate + L Cystathionine in the cytosol. O succinylhomoserine lyase  L cysteine, encoded by WP_074691900.1.
- H2O + L Cystathionine → 2-Oxobutanoate + L-Cysteine + Ammonium in the cytosol. Cystathionine g lyase, encoded by WP_074691900.1.
- 0.000215957 10-Formyltetrahydrofolate + 0.497466 L-Alanine + 0.000215957 S-Adenosyl-L-methionine + 0.286451 L-Arginine + 0.233442 L-Asparagine + 0.233442 L-Aspartate + 52.4155 ATP + 0.00504062 Calcium + 0.00504062 Chloride + 0.000557809 CoA + 9.68419e-05 Co2+ + 0.129292 CTP + 0.000686609 Cu2+ + 0.0886878 L-Cysteine + 0.0253397 DATP + 0.0261638 DCTP + 0.0261638 DGTP + 0.0253397 DTTP + 0.000215957 FAD + 0.00650293 Fe2+ + 0.00756142 Fe3+ + 0.254849 L-Glutamine + 0.254849 L-Glutamate + 0.59329 Glycine + 0.208303 GTP + 47.0666 H2O + 0.0917461 L-Histidine + 0.281354 L-Isoleucine + 0.189029 Potassium + 0.436303 L-Leucine + 0.332324 L-Lysine + 0.148832 L-Methionine + 0.00840103 Magnesium + 0.000215957 5,10-Methylenetetrahydrofolate + 0.000669178 Mn2+ + 9.68419e-05 Menaquinol 8 + 0.00177318 NAD+ + 0.000432883 NADP+ + 0.179414 L-Phenylalanine + 0.214074 L-Proline + 0.000215957 Pyridoxal 5'-phosphate + 0.000215957 Riboflavin + 0.208977 L-Serine + 0.004201 Sulfate + 0.000215957 5,6,7,8-Tetrahydrofolate + 0.000215957 Thiamine diphosphate + 0.245675 L-Threonine + 0.0550478 L-Tryptophan + 0.133541 L-Tyrosine + 0.0968419 Undecaprenyl-diphospho-N-acetylmuramoyl-(N-acetylglucosamine)-L-ala-D-glu-meso-2,6-diaminopimeloyl-D-ala-D-ala + 0.139553 UTP + 0.409798 L-Valine + 0.000330231 Zinc → 52.2462 ADP + 52.2462 H+ + 52.242 Phosphate + 0.749462 Diphosphate in the cytosol. Biomass reaction, no gene assigned.
- (S)-3-Hydroxydodecanoyl-CoA ⇌ H2O + Trans Dodec 2 enoyl CoA in the cytosol. 3 hydroxyacyl CoA dehydratase  3 hydroxydodecanoyl CoA, no gene assigned.
- Acetoacetyl-CoA + H+ + NADH ⇌ NAD+ + S 3 Hydroxybutyryl CoA in the cytosol. 3 hydroxyacyl CoA dehydrogenase  acetoacetyl CoA, encoded by WP_006446424.1 or WP_040290141.1.
- S 3 Hydroxybutyryl CoA ⇌ Crotonoyl-CoA + H2O in the cytosol. 3 hydroxyacyl CoA dehydratase  3 hydroxybutanoyl CoA, no gene assigned.
- 5-Formamido-1-(5-phospho-D-ribosyl)imidazole-4-carboxamide → H2O + IMP in the cytosol. IMP cyclohydrolase (EC 3.5.4.10), encoded by WP_006447878.1.
- (S)-2-Acetolactate + H+ + NADPH → (R)-2,3-Dihydroxy-3-methylbutanoate + NADP+ in the cytosol. Acetohydroxy acid isomeroreductase (EC 1.1.1.86), encoded by WP_040290676.1.
- Nicotinate D-ribonucleotide + Diphosphate ⇌ H+ + Nicotinate + 5-Phospho-alpha-D-ribose 1-diphosphate in the cytosol. Nicotinate phosphoribosyltransferase, encoded by WP_074691785.1.
- H2O + 2-Oxopent-4-enoate → 4-Hydroxy-2-oxopentanoate in the cytosol. OP4ENH3 (EC 4.2.1.80), encoded by WP_006447588.1.
- 4-Hydroxy-2-oxopentanoate → Acetaldehyde + Pyruvate in the cytosol. HOPNTAL3 (EC 4.1.3.39), encoded by WP_006447590.1.
- 3-Phospho-D-glyceroyl phosphate + ADP ⇌ 3-Phospho-D-glycerate + ATP in the cytosol. Phosphoglycerate kinase, encoded by WP_074693239.1.
- 3-Phospho-D-glycerate ⇌ D-Glycerate 2-phosphate in the cytosol. Phosphoglycerate mutase (EC 5.4.2.12), encoded by WP_040289240.1 or WP_040290783.1.